Arginine biosynthesis - Streptomyces fagopyri
KEGG pathway sfy00220
Organism: Streptomyces fagopyri (Prokaryotes > Bacteria > Actinomycetota > Streptomyces)
The steps and any description are KEGG's general ones. This genome's genes are matched to them by orthology.
Class: Metabolism > Amino acid metabolism

Ornithine biosynthesis, glutamate => ornithine (module M00028, complete in this genome)
(1) L-Glutamate => N-Acetyl-L-glutamate. Acetyl-CoA + L-Glutamate <=> CoA + N-Acetyl-L-glutamate (R00259, EC 2.3.1.1). Catalysed by amino-acid N-acetyltransferase: GFH48_18575; glutamate N-acetyltransferase / amino-acid N-acetyltransferase: argJ (GFH48_32590).
(2) N-Acetyl-L-glutamate => N-Acetyl-L-glutamate 5-phosphate. ATP + N-Acetyl-L-glutamate <=> ADP + N-Acetyl-L-glutamate 5-phosphate (R02649, EC 2.7.2.8). Catalysed by acetylglutamate kinase: argB (GFH48_32595).
(3) N-Acetyl-L-glutamate 5-phosphate => N-Acetyl-L-glutamate 5-semialdehyde. N-Acetyl-L-glutamate 5-semialdehyde + Orthophosphate + NADP+ <=> N-Acetyl-L-glutamate 5-phosphate + NADPH + H+ (R03443, EC 1.2.1.38). Catalysed by N-acetyl-gamma-glutamyl-phosphate reductase: GFH48_32585.
(4) N-Acetyl-L-glutamate 5-semialdehyde => N-Acetylornithine. N-Acetylornithine + 2-Oxoglutarate <=> N-Acetyl-L-glutamate 5-semialdehyde + L-Glutamate (R02283, EC 2.6.1.11). Catalysed by acetylornithine/N-succinyldiaminopimelate aminotransferase: GFH48_32600.
(5) N-Acetylornithine => L-Ornithine. N-Acetylornithine + H2O <=> Acetate + L-Ornithine (R00669, EC 3.5.1.16). Catalysed by acetylornithine deacetylase: GFH48_07820. Alternatively: N-Acetylornithine + L-Glutamate <=> L-Ornithine + N-Acetyl-L-glutamate (R02282, EC 2.3.1.35). Catalysed by glutamate N-acetyltransferase / amino-acid N-acetyltransferase: argJ.

Ornithine-ammonia cycle (module M00978, complete in this genome)
(1) Ammonia => L-Glutamine. ATP + L-Glutamate + Ammonia <=> ADP + Orthophosphate + L-Glutamine (R00253, EC 6.3.1.2). Catalysed by glutamine synthetase: glnA (GFH48_28775), GFH48_28915, glnA (GFH48_28960), GFH48_32370.
(2) L-Glutamine => Carbamoyl phosphate. 2 ATP + L-Glutamine + HCO3- + H2O <=> 2 ADP + Orthophosphate + L-Glutamate + Carbamoyl phosphate (R00575, EC 6.3.5.5). Catalysed by carbamoyl-phosphate synthase large subunit: carB (GFH48_33135); carbamoyl-phosphate synthase small subunit: carA (GFH48_33130).
(3) Carbamoyl phosphate => L-Citrulline. Carbamoyl phosphate + L-Ornithine <=> Orthophosphate + L-Citrulline (R01398, EC 2.1.3.3). Catalysed by ornithine carbamoyltransferase: argF (GFH48_11335).
(4) L-Citrulline => N-(L-Arginino)succinate. ATP + L-Citrulline + L-Aspartate <=> AMP + Diphosphate + N-(L-Arginino)succinate (R01954, EC 6.3.4.5). Catalysed by argininosuccinate synthase: GFH48_32655, argG (GFH48_38000).
(5) N-(L-Arginino)succinate => L-Arginine. N-(L-Arginino)succinate <=> Fumarate + L-Arginine (R01086, EC 4.3.2.1). Catalysed by argininosuccinate lyase: argH (GFH48_32660).
(6) L-Arginine => CO2 + Ammonia. L-Arginine + 2 H2O <=> L-Ornithine + CO2 + 2 Ammonia (R13308, EC 3.5.3.27). Catalysed by arginine dihydrolase: GFH48_34335, GFH48_28610, GFH48_36475.

Further reactions
N-Acetyl-L-citrulline => L-Citrulline. N-Acetyl-L-citrulline + H2O <=> Acetate + L-Citrulline (R09107, EC 3.5.1.16). Catalysed by acetylornithine deacetylase: GFH48_07820.
L-Glutamate <=> Ammonia. L-Glutamate + NAD+ + H2O <=> 2-Oxoglutarate + Ammonia + NADH + H+ (R00243, EC 1.4.1.2, 1.4.1.3). Catalysed by glutamate dehydrogenase (NAD(P)+): GFH48_08035; glutamate dehydrogenase: GFH48_24600.
Ammonia <=> Carbamoyl phosphate. ATP + Ammonia + HCO3- <=> ADP + Carbamoyl phosphate + H2O (R00150, EC 2.7.2.2). Catalysed by carbamate kinase: GFH48_35675.
L-Glutamate <=> Ammonia. L-Glutamate + NADP+ + H2O <=> 2-Oxoglutarate + Ammonia + NADPH + H+ (R00248, EC 1.4.1.3). Catalysed by glutamate dehydrogenase (NAD(P)+): GFH48_08035.
L-Arginine <=> L-Citrulline. L-Arginine + H2O <=> L-Citrulline + Ammonia (R00552, EC 3.5.3.6). Catalysed by arginine deiminase: GFH48_11340, GFH48_37160.
L-Arginine <=> L-Citrulline. 2 L-Arginine + 3 Reduced flavodoxin + 4 Oxygen <=> 2 L-Citrulline + 2 Nitric oxide + 3 Oxidized flavodoxin + 4 H2O (R11711, EC 1.14.14.47). Catalysed by nitric-oxide synthase, bacterial: GFH48_35685.
L-Glutamine => Ammonia. L-Glutamine + H2O <=> L-Glutamate + Ammonia (R00256, EC 3.5.1.2, 6.3.5.5). Catalysed by glutaminase: GFH48_36790; carbamoyl-phosphate synthase large subunit: carB; carbamoyl-phosphate synthase small subunit: carA; phosphoribosylformylglycinamidine synthase subunit PurQ / glutaminase: purQ (GFH48_21535).
Urea <=> Urea-1-carboxylate. ATP + Urea + HCO3- <=> ADP + Orthophosphate + Urea-1-carboxylate (R00774, EC 6.3.4.6). Catalysed by urea/guanidine carboxylase: GFH48_32240.
Urea-1-carboxylate => CO2. Urea-1-carboxylate + H2O <=> 2 CO2 + 2 Ammonia (R00005, EC 3.5.1.54). Catalysed by allophanate hydrolase: atzF (GFH48_32235).
Urea => Ammonia + HCO3-. Urea + 2 H2O <=> HCO3- + 2 Ammonia (R13420, EC 3.5.1.5). Catalysed by urease subunit alpha: GFH48_13320, GFH48_34300; urease subunit beta: GFH48_34295; urease subunit gamma: GFH48_34290.
2-Oxoglutarate => L-Glutamate. L-Alanine + 2-Oxoglutarate <=> Pyruvate + L-Glutamate (R00258, EC 2.6.1.2). Catalysed by alanine-synthesizing transaminase: GFH48_10275, GFH48_15965.
2-Oxoglutarate => L-Glutamate. L-Aspartate + 2-Oxoglutarate <=> Oxaloacetate + L-Glutamate (R00355, EC 2.6.1.1). Catalysed by aspartate aminotransferase: GFH48_17605.

Compounds on the reference map, across all species
CO2; Ammonia; L-Glutamate; 2-Oxoglutarate; L-Aspartate; L-Arginine; L-Glutamine; L-Ornithine; Urea; Fumarate; Carbamoyl phosphate; L-Citrulline; N-Acetylornithine; N-Acetyl-L-glutamate; Urea-1-carboxylate; N-Acetyl-L-glutamate 5-semialdehyde; N-(L-Arginino)succinate; N-Acetyl-L-glutamate 5-phosphate; N-Acetyl-L-citrulline; LysW-L-glutamate; LysW-L-glutamyl 5-phosphate; LysW-L-glutamate 5-semialdehyde; LysW-L-ornithine

Modules complete in this genome
Ornithine biosynthesis, glutamate => ornithine (M00028)
Arginine biosynthesis, ornithine => arginine (M00844)
Ornithine-ammonia cycle (M00978)

Related pathways
Citrate cycle (TCA cycle); Pyrimidine metabolism; Alanine, aspartate and glutamate metabolism; Arginine and proline metabolism; D-Amino acid metabolism; Nitrogen metabolism
